Organism: Mus musculus (translated from human by orthology)

Regulation collected from pathway and interaction resources:
1. Binding partners, no direction known: Pacsin1 [HINT, IntAct, SPIKE; PMID 33961781, 20936779, 31413325]; Pacsin2 [HINT, HuRI, IntAct; PMID 33961781, 35271311, 32296183]

Target: Cobl
Identifier: Q5NBX1
Protein name: Protein cordon-bleu